Lysine degradation in unclassified Blautia (metagenomic species pangenome msp_0162)
Subsystem of Gut microbiome atlas model msp_0162, a genome-scale metabolic model of unclassified Blautia (metagenomic species pangenome msp_0162). It holds 4 reactions.
The model file names no subsystems; reactions are grouped by the subsystem or pathway that their identifiers have in BiGG, VMH, KEGG or MetaCyc, so a group may be only a fragment of its pathway.

- L-Lysine ⇌ L-beta-Lysine in the cytosol. L-Lysine 2,3-aminomutase (EC 5.4.3.2), no gene assigned.
- L-Lysine + H+ → CO2 + Cadaverine in the cytosol. L-Lysine carboxy-lyase (EC 4.1.1.18), no gene assigned.
- NADH + H+ + Crotonyl-CoA → NAD + Butyryl-CoA in the cytosol. Butanoyl-CoA:(acceptor) 2,3-oxidoreductase (EC 1.3.1.44, 1.3.99.2), no gene assigned.
- H2O + NAD + 4-Trimethylammoniobutanal → NADH + 2 H+ + gamma-butyrobetaine in the cytosol. 4-Trimethylammoniobutanal:NAD+ 1-oxidoreductase (EC 1.2.1.3, 1.2.1.47), no gene assigned.